One subsystem of EMBL GEMs Donghicola eburneus DSM 29127, a genome-scale metabolic model of Donghicola eburneus DSM 29127: 116 reactions and 14 genes.
The model file names no subsystems; reactions are grouped by the subsystem or pathway that their identifiers have in BiGG, VMH, KEGG or MetaCyc, so a group may be only a fragment of its pathway.

1. Acyl-(acyl carrier protein):phosphate acyltransferase (C12:0)
   Dodecanoyl-ACP (n-C12:0ACP) + H+ + Phosphate → Acyl carrier protein + Dodecanoly-phosphate (n-C12:0)  (cytosol)
   Genes: WP_072706963.1 or (WP_072706588.1 and WP_072706963.1)

2. Acyl-phosphate:glycerol-3-phosphate acyltransferase (C12:0)
   Dodecanoly-phosphate (n-C12:0) + Glycerol 3-phosphate → 1-dodecanoyl-sn-glycerol 3-phosphate + H+ + Phosphate  (cytosol)
   Genes: WP_072707955.1

3. 1-tetradecanoyl-sn-glycerol 3-phosphate O-acyltransferase (n-C12:0), EC 2.3.1.51
   1-dodecanoyl-sn-glycerol 3-phosphate + Dodecanoyl-ACP (n-C12:0ACP) → Acyl carrier protein + 1,2-didodecanoyl-sn-glycerol 3-phosphate  (cytosol)
   Genes: WP_083595634.1

4. CDP-diacylglycerol synthetase (n-C12:0), EC 2.7.7.41
   CTP + H+ + 1,2-didodecanoyl-sn-glycerol 3-phosphate → CDP-1,2-didodecanoylglycerol + Diphosphate  (cytosol)
   Genes: WP_072706934.1

5. Phosphatidylglycerol synthase (n-C12:0), EC 2.7.8.5
   CDP-1,2-didodecanoylglycerol + Glycerol 3-phosphate → CMP + H+ + Phosphatidylglycerophosphate (didodecanoyl, n-C12:0)  (cytosol)
   Genes: WP_072707970.1

6. Phosphatidylglycerol phosphate phosphatase (n-C14:0), EC 3.1.3.27
   H2O + Phosphatidylglycerophosphate (didodecanoyl, n-C12:0) → Phosphatidylglycerol (didodecanoyl, n-C12:0) + Phosphate  (cytosol)
   Genes: WP_072706499.1

7. Phosphatidylserine syntase (n-C12:0), EC 2.7.8.8
   CDP-1,2-didodecanoylglycerol + L-Serine → CMP + H+ + Phosphatidylserine (didodecanoyl, n-C12:0)  (cytosol)
   Genes: WP_072705644.1

8. Phosphatidylserine decarboxylase (n-C12:0), EC 4.1.1.65
   H+ + Phosphatidylserine (didodecanoyl, n-C12:0) → CO2 + Phosphatidylethanolamine (didodecanoyl, n-C12:0)  (cytosol)

9. Acyl-(acyl carrier protein):phosphate acyltransferase (C14:0)
   H+ + Myristoyl-ACP (n-C14:0ACP) + Phosphate → Acyl carrier protein + Tetradecanoyl-phosphate (n-C14:0)  (cytosol)
   Genes: WP_072706963.1 or (WP_072706588.1 and WP_072706963.1)

10. Acyl-phosphate:glycerol-3-phosphate acyltransferase (C14:0)
   Glycerol 3-phosphate + Tetradecanoyl-phosphate (n-C14:0) → 1-tetradecanoyl-sn-glycerol 3-phosphate + H+ + Phosphate  (cytosol)
   Genes: WP_072707955.1

11. 1-tetradecanoyl-sn-glycerol 3-phosphate O-acyltransferase (n-C14:0), EC 2.3.1.51
   1-tetradecanoyl-sn-glycerol 3-phosphate + Myristoyl-ACP (n-C14:0ACP) → Acyl carrier protein + 1,2-ditetradecanoyl-sn-glycerol 3-phosphate  (cytosol)
   Genes: WP_083595634.1

12. CDP-diacylglycerol synthetase (n-C14:0), EC 2.7.7.41
   CTP + H+ + 1,2-ditetradecanoyl-sn-glycerol 3-phosphate → CDP-1,2-ditetradecanoylglycerol + Diphosphate  (cytosol)
   Genes: WP_072706934.1

13. Phosphatidylglycerol synthase (n-C14:0)
   CDP-1,2-ditetradecanoylglycerol + Glycerol 3-phosphate → CMP + H+ + Phosphatidylglycerophosphate (ditetradecanoyl, n-C14:0)  (cytosol)
   Genes: WP_072707970.1

14. Phosphatidylglycerol phosphate phosphatase (n-C14:0)
   H2O + Phosphatidylglycerophosphate (ditetradecanoyl, n-C14:0) → Phosphatidylglycerol (ditetradecanoyl, n-C14:0) + Phosphate  (cytosol)
   Genes: WP_072706499.1

15. Phosphatidylserine syntase (n-C14:0)
   CDP-1,2-ditetradecanoylglycerol + L-Serine → CMP + H+ + Phosphatidylserine (ditetradecanoyl, n-C14:0)  (cytosol)
   Genes: WP_072705644.1

16. Phosphatidylserine decarboxylase (n-C14:0)
   H+ + Phosphatidylserine (ditetradecanoyl, n-C14:0) → CO2 + Phosphatidylethanolamine (ditetradecanoyl, n-C14:0)  (cytosol)

17. Acyl-(acyl carrier protein):phosphate acyltransferase (C14:1)
   H+ + Phosphate + Cis-tetradec-7-enoyl-[acyl-carrier protein] (n-C14:1) → Acyl carrier protein + Tetradecanoyl-phosphate (n-C14:1)  (cytosol)
   Genes: WP_072706963.1 or (WP_072706588.1 and WP_072706963.1)

18. Acyl-phosphate:glycerol-3-phosphate acyltransferase (C14:1)
   Glycerol 3-phosphate + Tetradecanoyl-phosphate (n-C14:1) → 1-tetradec-7-enoyl-sn-glycerol 3-phosphate + H+ + Phosphate  (cytosol)
   Genes: WP_072707955.1

19. 1-tetradec-7-enoyl-sn-glycerol 3-phosphate O-acyltransferase (n-C14:1), EC 2.3.1.51
   1-tetradec-7-enoyl-sn-glycerol 3-phosphate + Cis-tetradec-7-enoyl-[acyl-carrier protein] (n-C14:1) → Acyl carrier protein + 1,2-ditetradec-7-enoyl-sn-glycerol 3-phosphate  (cytosol)
   Genes: WP_083595634.1

20. CDP-diacylglycerol synthetase (n-C14:1), EC 2.7.7.41
   CTP + H+ + 1,2-ditetradec-7-enoyl-sn-glycerol 3-phosphate → CDP-1,2-ditetradec-7-enoylglycerol + Diphosphate  (cytosol)
   Genes: WP_072706934.1

21. Phosphatidylglycerol synthase (n-C14:1)
   CDP-1,2-ditetradec-7-enoylglycerol + Glycerol 3-phosphate → CMP + H+ + Phosphatidylglycerophosphate (ditetradec-7-enoyl, n-C14:1)  (cytosol)
   Genes: WP_072707970.1

22. Phosphatidylglycerol phosphate phosphatase (n-C14:1)
   H2O + Phosphatidylglycerophosphate (ditetradec-7-enoyl, n-C14:1) → Phosphatidylglycerol (ditetradec-7-enoyl, n-C14:1) + Phosphate  (cytosol)
   Genes: WP_072706499.1

23. Phosphatidylserine syntase (n-C14:1)
   CDP-1,2-ditetradec-7-enoylglycerol + L-Serine → CMP + H+ + Phosphatidylserine (ditetradec-7-enoyl, n-C14:1)  (cytosol)
   Genes: WP_072705644.1

24. Phosphatidylserine decarboxylase (n-C14:1)
   H+ + Phosphatidylserine (ditetradec-7-enoyl, n-C14:1) → CO2 + Phosphatidylethanolamine (ditetradec-7-enoyl, n-C14:1)  (cytosol)

25. Acyl-(acyl carrier protein):phosphate acyltransferase (C16:0)
   H+ + Palmitoyl-ACP (n-C16:0ACP) + Phosphate → Acyl carrier protein + Hexadecanoyl-phosphate (n-C16:0)  (cytosol)
   Genes: WP_072706963.1 or (WP_072706588.1 and WP_072706963.1)

26. Acyl-phosphate:glycerol-3-phosphate acyltransferase (C16:0)
   Glycerol 3-phosphate + Hexadecanoyl-phosphate (n-C16:0) → 1-hexadecanoyl-sn-glycerol 3-phosphate + H+ + Phosphate  (cytosol)
   Genes: WP_072707955.1

27. 1-hexadecanoyl-sn-glycerol 3-phosphate O-acyltransferase (n-C16:0), EC 2.3.1.51
   1-hexadecanoyl-sn-glycerol 3-phosphate + Palmitoyl-ACP (n-C16:0ACP) → Acyl carrier protein + 1,2-dihexadecanoyl-sn-glycerol 3-phosphate  (cytosol)
   Genes: WP_083595634.1

28. CDP-diacylglycerol synthetase (n-C16:0), EC 2.7.7.41
   CTP + H+ + 1,2-dihexadecanoyl-sn-glycerol 3-phosphate → CDP-1,2-dihexadecanoylglycerol + Diphosphate  (cytosol)
   Genes: WP_072706934.1

29. Phosphatidylglycerol synthase (n-C16:0), EC 2.7.8.5
   CDP-1,2-dihexadecanoylglycerol + Glycerol 3-phosphate → CMP + H+ + Phosphatidylglycerophosphate (dihexadecanoyl, n-C16:0)  (cytosol)
   Genes: WP_072707970.1

30. Phosphatidylglycerol phosphate phosphatase (n-C16:0), EC 3.1.3.27
   H2O + Phosphatidylglycerophosphate (dihexadecanoyl, n-C16:0) → Phosphatidylglycerol (dihexadecanoyl, n-C16:0) + Phosphate  (cytosol)
   Genes: WP_072706499.1

31. Phosphatidylserine syntase (n-C16:0), EC 2.7.8.8
   CDP-1,2-dihexadecanoylglycerol + L-Serine → CMP + H+ + Phosphatidylserine (dihexadecanoyl, n-C16:0)  (cytosol)
   Genes: WP_072702648.1 or WP_072705644.1

32. Phosphatidylserine decarboxylase (n-C16:0), EC 4.1.1.65
   H+ + Phosphatidylserine (dihexadecanoyl, n-C16:0) → CO2 + Phosphatidylethanolamine (dihexadecanoyl, n-C16:0)  (cytosol)
   Genes: WP_092464552.1

33. Acyl-(acyl carrier protein):phosphate acyltransferase (C16:1)
   H+ + Cis-hexadec-9-enoyl-[acyl-carrier protein] (n-C16:1) + Phosphate → Acyl carrier protein + Hexadecanoyl-phosphate (n-C16:1)  (cytosol)
   Genes: WP_072706963.1 or (WP_072706588.1 and WP_072706963.1)

34. Acyl-phosphate:glycerol-3-phosphate acyltransferase (C16:1)
   Glycerol 3-phosphate + Hexadecanoyl-phosphate (n-C16:1) → 1-hexadec-9-enoyl-sn-glycerol 3-phosphate + H+ + Phosphate  (cytosol)
   Genes: WP_072707955.1

35. 1-hexadec-7-enoyl-sn-glycerol 3-phosphate O-acyltransferase (n-C16:1), EC 2.3.1.51
   1-hexadec-9-enoyl-sn-glycerol 3-phosphate + Cis-hexadec-9-enoyl-[acyl-carrier protein] (n-C16:1) → Acyl carrier protein + 1,2-dihexadec-9-enoyl-sn-glycerol 3-phosphate  (cytosol)
   Genes: WP_083595634.1

36. CDP-diacylglycerol synthetase (n-C16:1), EC 2.7.7.41
   CTP + H+ + 1,2-dihexadec-9-enoyl-sn-glycerol 3-phosphate → CDP-1,2-dihexadec-9-enoylglycerol + Diphosphate  (cytosol)
   Genes: WP_072706934.1

37. Phosphatidylglycerol synthase (n-C16:1), EC 2.7.8.5
   CDP-1,2-dihexadec-9-enoylglycerol + Glycerol 3-phosphate → CMP + H+ + Phosphatidylglycerophosphate (dihexadec-9-enoyl, n-C16:1)  (cytosol)
   Genes: WP_072707970.1

38. Phosphatidylglycerol phosphate phosphatase (n-C16:1), EC 3.1.3.27
   H2O + Phosphatidylglycerophosphate (dihexadec-9-enoyl, n-C16:1) → Phosphatidylglycerol (dihexadec-9-enoyl, n-C16:1) + Phosphate  (cytosol)
   Genes: WP_072706499.1

39. Phosphatidylserine syntase (n-C16:1), EC 2.7.8.8
   CDP-1,2-dihexadec-9-enoylglycerol + L-Serine → CMP + H+ + Phosphatidylserine (dihexadec-9-enoyl, n-C16:1)  (cytosol)
   Genes: WP_072705644.1

40. Phosphatidylserine decarboxylase (n-C16:1), EC 4.1.1.65
   H+ + Phosphatidylserine (dihexadec-9-enoyl, n-C16:1) → CO2 + Phosphatidylethanolamine (dihexadec-9enoyl, n-C16:1)  (cytosol)

41. Acyl-(acyl carrier protein):phosphate acyltransferase (C18:0)
   H+ + Octadecanoyl-ACP (n-C18:0ACP) + Phosphate → Acyl carrier protein + Octadecanoyl-phosphate (n-C18:0)  (cytosol)
   Genes: WP_072706963.1 or (WP_072706588.1 and WP_072706963.1)

42. Acyl-phosphate:glycerol-3-phosphate acyltransferase (C18:0)
   Glycerol 3-phosphate + Octadecanoyl-phosphate (n-C18:0) → 1-octadecanoyl-sn-glycerol 3-phosphate + H+ + Phosphate  (cytosol)
   Genes: WP_072707955.1

43. 1-octadecanoyl-sn-glycerol 3-phosphate O-acyltransferase (n-C18:0), EC 2.3.1.51
   1-octadecanoyl-sn-glycerol 3-phosphate + Octadecanoyl-ACP (n-C18:0ACP) → Acyl carrier protein + 1,2-dioctadecanoyl-sn-glycerol 3-phosphate  (cytosol)
   Genes: WP_083595634.1

44. CDP-diacylglycerol synthetase (n-C18:0), EC 2.7.7.41
   CTP + H+ + 1,2-dioctadecanoyl-sn-glycerol 3-phosphate → CDP-1,2-dioctadecanoylglycerol + Diphosphate  (cytosol)
   Genes: WP_072706934.1

45. Phosphatidylglycerol synthase (n-C18:0), EC 2.7.8.5
   CDP-1,2-dioctadecanoylglycerol + Glycerol 3-phosphate → CMP + H+ + Phosphatidylglycerophosphate (dioctadecanoyl, n-C18:0)  (cytosol)
   Genes: WP_072707970.1

46. Phosphatidylglycerol phosphate phosphatase (n-C18:0), EC 3.1.3.27
   H2O + Phosphatidylglycerophosphate (dioctadecanoyl, n-C18:0) → Phosphatidylglycerol (dioctadecanoyl, n-C18:0) + Phosphate  (cytosol)
   Genes: WP_072706499.1

47. Phosphatidylserine syntase (n-C18:0), EC 2.7.8.8
   CDP-1,2-dioctadecanoylglycerol + L-Serine → CMP + H+ + Phosphatidylserine (dioctadecanoyl, n-C18:0)  (cytosol)
   Genes: WP_072702648.1 or WP_072705644.1

48. Phosphatidylserine decarboxylase (n-C18:0), EC 4.1.1.65
   H+ + Phosphatidylserine (dioctadecanoyl, n-C18:0) → CO2 + Phosphatidylethanolamine (dioctadecanoyl, n-C18:0)  (cytosol)
   Genes: WP_092464552.1

49. Acyl-(acyl carrier protein):phosphate acyltransferase (C18:1)
   H+ + Cis-octadec-11-enoyl-[acyl-carrier protein] (n-C18:1) + Phosphate → Acyl carrier protein + Octadecanoyl-phosphate (n-C18:1)  (cytosol)
   Genes: WP_072706963.1 or (WP_072706588.1 and WP_072706963.1)

50. Acyl-phosphate:glycerol-3-phosphate acyltransferase (C18:1)
   Glycerol 3-phosphate + Octadecanoyl-phosphate (n-C18:1) → 1-octadec-11-enoyl-sn-glycerol 3-phosphate + H+ + Phosphate  (cytosol)
   Genes: WP_072707955.1

51. 1-octadec-7-enoyl-sn-glycerol 3-phosphate O-acyltransferase (n-C18:1), EC 2.3.1.51
   1-octadec-11-enoyl-sn-glycerol 3-phosphate + Cis-octadec-11-enoyl-[acyl-carrier protein] (n-C18:1) → Acyl carrier protein + 1,2-dioctadec-11-enoyl-sn-glycerol 3-phosphate  (cytosol)
   Genes: WP_083595634.1

52. CDP-diacylglycerol synthetase (n-C18:1), EC 2.7.7.41
   CTP + H+ + 1,2-dioctadec-11-enoyl-sn-glycerol 3-phosphate → CDP-1,2-dioctadec-11-enoylglycerol + Diphosphate  (cytosol)
   Genes: WP_072706934.1

53. Phosphatidylglycerol synthase (n-C18:1), EC 2.7.8.5
   CDP-1,2-dioctadec-11-enoylglycerol + Glycerol 3-phosphate → CMP + H+ + Phosphatidylglycerophosphate (dioctadec-11-enoyl, n-C18:1)  (cytosol)
   Genes: WP_072707970.1

54. Phosphatidylglycerol phosphate phosphatase (n-C18:1), EC 3.1.3.27
   H2O + Phosphatidylglycerophosphate (dioctadec-11-enoyl, n-C18:1) → Phosphatidylglycerol (dioctadec-11-enoyl, n-C18:1) + Phosphate  (cytosol)
   Genes: WP_072706499.1

55. Phosphatidylserine syntase (n-C18:1), EC 2.7.8.8
   CDP-1,2-dioctadec-11-enoylglycerol + L-Serine → CMP + H+ + Phosphatidylserine (dioctadec-11-enoyl, n-C18:1)  (cytosol)
   Genes: WP_072705644.1

56. Phosphatidylserine decarboxylase (n-C18:1), EC 4.1.1.65
   H+ + Phosphatidylserine (dioctadec-11-enoyl, n-C18:1) → CO2 + Phosphatidylethanolamine (dioctadec-11-enoyl, n-C18:1)  (cytosol)

57. Aldose reductase (acetol)
   Acetol + H+ + NADH → (R)-Propane-1,2-diol + NAD+  (cytosol)

58. Glycerophosphodiester phosphodiesterase (Glycerophosphocholine), EC 3.1.4.46
   Sn-Glycero-3-phosphocholine + H2O → Choline + Glycerol 3-phosphate + H+  (cytosol)
   Genes: WP_092464171.1

59. Glycerol-3-phosphate dehydrogenase (NAD), EC 1.1.1.94
   Glycerol 3-phosphate + NAD+ ⇌ Dihydroxyacetone phosphate + H+ + NADH  (cytosol)
   Genes: WP_092464509.1

60. Glycerol-3-phosphate dehydrogenase (NADP), EC 1.1.1.94
   Dihydroxyacetone phosphate + H+ + NADPH → Glycerol 3-phosphate + NADP+  (cytosol)
   Genes: WP_092464509.1

61. Glycerophosphodiester phosphodiesterase (Glycerophosphoserine), EC 3.1.4.46
   Glycerophosphoserine + H2O → Glycerol 3-phosphate + H+ + L-Serine  (cytosol)
   Genes: WP_092464171.1

62. Glycerophosphodiester phosphodiesterase (Glycerophosphoglycerol), EC 3.1.4.46
   Glycerophosphoglycerol + H2O → Glycerol + Glycerol 3-phosphate + H+  (cytosol)
   Genes: WP_092464171.1

63. Glycerophosphodiester phosphodiesterase (Glycerophosphoinositol), EC 3.1.4.44
   Sn-Glycero-3-phospho-1-inositol + H2O → Glycerol 3-phosphate + H+ + Myo-Inositol  (cytosol)
   Genes: WP_092464171.1

64. Lysophospholipase L2 (2-acylglycerophosphoethanolamine, n-C16:0), EC 3.1.1.5
   2-Acyl-sn-glycero-3-phosphoethanolamine (n-C16:0) + H2O → Sn-Glycero-3-phosphoethanolamine + H+ + Hexadecanoate (n-C16:0)  (cytosol)
   Genes: WP_072705845.1

65. Glycerophosphodiester phosphodiesterase (Glycerophosphoethanolamine), EC 3.1.4.46
   Sn-Glycero-3-phosphoethanolamine + H2O → Ethanolamine + Glycerol 3-phosphate + H+  (cytosol)
   Genes: WP_092464171.1

66. Lysophospholipase L2 (2-acylglycerophosphoethanolamine, n-C18:0), EC 3.1.1.5
   2-Acyl-sn-glycero-3-phosphoethanolamine (n-C18:0) + H2O → Sn-Glycero-3-phosphoethanolamine + H+ + Octadecanoate (n-C18:0)  (cytosol)
   Genes: WP_072705845.1

67. Phosphatidylglycerol phosphate phosphatase (periplasm, n-C14:0), EC 3.1.3.27
   H2O + Phosphatidylglycerophosphate (didodecanoyl, n-C12:0) → Phosphatidylglycerol (didodecanoyl, n-C12:0) + Phosphate  (periplasm)
   Genes: WP_072706499.1

68. Phospholipase A2 (phosphatidylglycerol, n-C12:0) (periplasm)
   H2O + Phosphatidylglycerol (didodecanoyl, n-C12:0) → 1-Acyl-sn-glycero-3-phosphoglycerol (n-C12:0) + Dodecanoate (n-C12:0) + H+  (periplasm)

69. Lysophospholipase L1 (2-acylglycerophosphoglycerol, n-C12:0) (periplasm)
   1-Acyl-sn-glycero-3-phosphoglycerol (n-C12:0) + H2O → Dodecanoate (n-C12:0) + Glycerophosphoglycerol + H+  (periplasm)
   Genes: WP_092464461.1

70. Phosphatidylglycerol phosphate phosphatase (periplasm, n-C14:0)
   H2O + Phosphatidylglycerophosphate (ditetradecanoyl, n-C14:0) → Phosphatidylglycerol (ditetradecanoyl, n-C14:0) + Phosphate  (periplasm)
   Genes: WP_072706499.1

71. Phospholipase A2 (phosphatidylglycerol, n-C14:0) (periplasm)
   H2O + Phosphatidylglycerol (ditetradecanoyl, n-C14:0) → 1-Acyl-sn-glycero-3-phosphoglycerol (n-C14:0) + H+ + Tetradecanoate (n-C14:0)  (periplasm)

72. Lysophospholipase L1 (2-acylglycerophosphoglycerol, n-C14:0) (periplasm)
   1-Acyl-sn-glycero-3-phosphoglycerol (n-C14:0) + H2O → Glycerophosphoglycerol + H+ + Tetradecanoate (n-C14:0)  (periplasm)
   Genes: WP_092464461.1

73. Phosphatidylglycerol phosphate phosphatase (periplasm, n-C14:1)
   H2O + Phosphatidylglycerophosphate (ditetradec-7-enoyl, n-C14:1) → Phosphatidylglycerol (ditetradec-7-enoyl, n-C14:1) + Phosphate  (periplasm)
   Genes: WP_072706499.1

74. Phospholipase A2 (phosphatidylglycerol, n-C14:1) (periplasm)
   H2O + Phosphatidylglycerol (ditetradec-7-enoyl, n-C14:1) → 1-Acyl-sn-glycero-3-phosphoglycerol (n-C14:1) + H+ + Tetradecenoate (n-C14:1)  (periplasm)

75. Lysophospholipase L1 (2-acylglycerophosphoglycerol, n-C14:1) (periplasm)
   1-Acyl-sn-glycero-3-phosphoglycerol (n-C14:1) + H2O → Glycerophosphoglycerol + H+ + Tetradecenoate (n-C14:1)  (periplasm)
   Genes: WP_092464461.1

76. Phosphatidylglycerol phosphate phosphatase (periplasm, n-C16:0), EC 3.1.3.27
   H2O + Phosphatidylglycerophosphate (dihexadecanoyl, n-C16:0) → Phosphatidylglycerol (dihexadecanoyl, n-C16:0) + Phosphate  (periplasm)
   Genes: WP_072706499.1

77. Phospholipase A2 (phosphatidylglycerol, n-C16:0) (periplasm)
   H2O + Phosphatidylglycerol (dihexadecanoyl, n-C16:0) → 1-Acyl-sn-glycero-3-phosphoglycerol (n-C16:0) + H+ + Hexadecanoate (n-C16:0)  (periplasm)

78. Lysophospholipase L1 (2-acylglycerophosphoglycerol, n-C16:0) (periplasm)
   1-Acyl-sn-glycero-3-phosphoglycerol (n-C16:0) + H2O → Glycerophosphoglycerol + H+ + Hexadecanoate (n-C16:0)  (periplasm)
   Genes: WP_092464461.1

79. Phosphatidylglycerol phosphate phosphatase (periplasm, n-C16:1), EC 3.1.3.27
   H2O + Phosphatidylglycerophosphate (dihexadec-9-enoyl, n-C16:1) → Phosphatidylglycerol (dihexadec-9-enoyl, n-C16:1) + Phosphate  (periplasm)
   Genes: WP_072706499.1

80. Phospholipase A2 (phosphatidylglycerol, n-C16:1) (periplasm)
   H2O + Phosphatidylglycerol (dihexadec-9-enoyl, n-C16:1) → 1-Acyl-sn-glycero-3-phosphoglycerol (n-C16:1) + H+ + Hexadecenoate (n-C16:1)  (periplasm)

81. Lysophospholipase L1 (2-acylglycerophosphoglycerol, n-C16:1) (periplasm)
   1-Acyl-sn-glycero-3-phosphoglycerol (n-C16:1) + H2O → Glycerophosphoglycerol + H+ + Hexadecenoate (n-C16:1)  (periplasm)
   Genes: WP_092464461.1

82. Phosphatidylglycerol phosphate phosphatase (periplasm, n-C18:0), EC 3.1.3.27
   H2O + Phosphatidylglycerophosphate (dioctadecanoyl, n-C18:0) → Phosphatidylglycerol (dioctadecanoyl, n-C18:0) + Phosphate  (periplasm)
   Genes: WP_072706499.1

83. Phospholipase A2 (phosphatidylglycerol, n-C18:0) (periplasm)
   H2O + Phosphatidylglycerol (dioctadecanoyl, n-C18:0) → 1-Acyl-sn-glycero-3-phosphoglycerol (n-C18:0) + H+ + Octadecanoate (n-C18:0)  (periplasm)

84. Lysophospholipase L1 (2-acylglycerophosphoglycerol, n-C18:0) (periplasm)
   1-Acyl-sn-glycero-3-phosphoglycerol (n-C18:0) + H2O → Glycerophosphoglycerol + H+ + Octadecanoate (n-C18:0)  (periplasm)
   Genes: WP_092464461.1

85. Phosphatidylglycerol phosphate phosphatase (periplasm, n-C18:1), EC 3.1.3.27
   H2O + Phosphatidylglycerophosphate (dioctadec-11-enoyl, n-C18:1) → Phosphatidylglycerol (dioctadec-11-enoyl, n-C18:1) + Phosphate  (periplasm)
   Genes: WP_072706499.1

86. Phospholipase A2 (phosphatidylglycerol, n-C18:1) (periplasm)
   H2O + Phosphatidylglycerol (dioctadec-11-enoyl, n-C18:1) → 1-Acyl-sn-glycero-3-phosphoglycerol (n-C18:1) + H+ + Octadecenoate (n-C18:1)  (periplasm)

87. Lysophospholipase L1 (2-acylglycerophosphoglycerol, n-C18:1) (periplasm)
   1-Acyl-sn-glycero-3-phosphoglycerol (n-C18:1) + H2O → Glycerophosphoglycerol + H+ + Octadecenoate (n-C18:1)  (periplasm)
   Genes: WP_092464461.1

88. Phospholipase A2 (phosphatidate, n-C12:0) (periplasm), EC 3.1.1.4
   H2O + 1,2-didodecanoyl-sn-glycerol 3-phosphate → 1-dodecanoyl-sn-glycerol 3-phosphate + Dodecanoate (n-C12:0) + H+  (periplasm)

89. Lysophospholipase L1 (2-acylglycerophosphotidate, n-C12:0) (periplasm), EC 3.1.1.5
   1-dodecanoyl-sn-glycerol 3-phosphate + H2O → Dodecanoate (n-C12:0) + Glycerol 3-phosphate + H+  (periplasm)
   Genes: WP_092464461.1

90. Phospholipase A2 (phosphatidate, n-C14:0) (periplasm), EC 3.1.1.4
   H2O + 1,2-ditetradecanoyl-sn-glycerol 3-phosphate → 1-tetradecanoyl-sn-glycerol 3-phosphate + H+ + Tetradecanoate (n-C14:0)  (periplasm)

91. Lysophospholipase L1 (2-acylglycerophosphotidate, n-C14:0) (periplasm), EC 3.1.1.5
   1-tetradecanoyl-sn-glycerol 3-phosphate + H2O → Glycerol 3-phosphate + H+ + Tetradecanoate (n-C14:0)  (periplasm)
   Genes: WP_092464461.1

92. Phospholipase A2 (phosphatidate, n-C14:1) (periplasm), EC 3.1.1.4
   H2O + 1,2-ditetradec-7-enoyl-sn-glycerol 3-phosphate → 1-tetradec-7-enoyl-sn-glycerol 3-phosphate + H+ + Tetradecenoate (n-C14:1)  (periplasm)

93. Lysophospholipase L1 (2-acylglycerophosphotidate, n-C14:1) (periplasm), EC 3.1.1.5
   1-tetradec-7-enoyl-sn-glycerol 3-phosphate + H2O → Glycerol 3-phosphate + H+ + Tetradecenoate (n-C14:1)  (periplasm)
   Genes: WP_092464461.1

94. Phospholipase A2 (phosphatidate, n-C16:0) (periplasm), EC 3.1.1.4
   H2O + 1,2-dihexadecanoyl-sn-glycerol 3-phosphate → 1-hexadecanoyl-sn-glycerol 3-phosphate + H+ + Hexadecanoate (n-C16:0)  (periplasm)

95. Lysophospholipase L1 (2-acylglycerophosphotidate, n-C16:0) (periplasm), EC 3.1.1.5
   1-hexadecanoyl-sn-glycerol 3-phosphate + H2O → Glycerol 3-phosphate + H+ + Hexadecanoate (n-C16:0)  (periplasm)
   Genes: WP_092464461.1

96. Phospholipase A2 (phosphatidate, n-C16:1) (periplasm)
   H2O + 1,2-dihexadec-9-enoyl-sn-glycerol 3-phosphate → 1-hexadec-9-enoyl-sn-glycerol 3-phosphate + H+ + Hexadecenoate (n-C16:1)  (periplasm)

97. Lysophospholipase L1 (2-acylglycerophosphotidate, n-C16:1) (periplasm)
   1-hexadec-9-enoyl-sn-glycerol 3-phosphate + H2O → Glycerol 3-phosphate + H+ + Hexadecenoate (n-C16:1)  (periplasm)
   Genes: WP_092464461.1

98. Phospholipase A2 (phosphatidate, n-C18:0) (periplasm), EC 3.1.1.4
   H2O + 1,2-dioctadecanoyl-sn-glycerol 3-phosphate → 1-octadecanoyl-sn-glycerol 3-phosphate + H+ + Octadecanoate (n-C18:0)  (periplasm)

99. Lysophospholipase L1 (2-acylglycerophosphotidate, n-C18:0) (periplasm), EC 3.1.1.5
   1-octadecanoyl-sn-glycerol 3-phosphate + H2O → Glycerol 3-phosphate + H+ + Octadecanoate (n-C18:0)  (periplasm)
   Genes: WP_092464461.1

100. Phospholipase A2 (phosphatidate, n-C18:1) (periplasm)
   H2O + 1,2-dioctadec-11-enoyl-sn-glycerol 3-phosphate → 1-octadec-11-enoyl-sn-glycerol 3-phosphate + H+ + Octadecenoate (n-C18:1)  (periplasm)

101. Lysophospholipase L1 (2-acylglycerophosphotidate, n-C18:1) (periplasm)
   1-octadec-11-enoyl-sn-glycerol 3-phosphate + H2O → Glycerol 3-phosphate + H+ + Octadecenoate (n-C18:1)  (periplasm)
   Genes: WP_092464461.1

102. Phospholipase A2 (phosphatidylethanolamine, n-C12:0) (periplasm)
   H2O + Phosphatidylethanolamine (didodecanoyl, n-C12:0) → 1-Acyl-sn-glycero-3-phosphoethanolamine (n-C12:0) + Dodecanoate (n-C12:0) + H+  (periplasm)

103. Lysophospholipase L1 (2-acylglycerophosphoethanolamine, n-C12:0) (periplasm)
   1-Acyl-sn-glycero-3-phosphoethanolamine (n-C12:0) + H2O → Dodecanoate (n-C12:0) + Sn-Glycero-3-phosphoethanolamine + H+  (periplasm)
   Genes: WP_092464461.1

104. Phospholipase A2 (phosphatidylethanolamine, n-C14:0) (periplasm)
   H2O + Phosphatidylethanolamine (ditetradecanoyl, n-C14:0) → 1-Acyl-sn-glycero-3-phosphoethanolamine (n-C14:0) + H+ + Tetradecanoate (n-C14:0)  (periplasm)

105. Lysophospholipase L1 (2-acylglycerophosphoethanolamine, n-C14:0) (periplasm)
   1-Acyl-sn-glycero-3-phosphoethanolamine (n-C14:0) + H2O → Sn-Glycero-3-phosphoethanolamine + H+ + Tetradecanoate (n-C14:0)  (periplasm)
   Genes: WP_092464461.1

106. Phospholipase A2 (phosphatidylethanolamine, n-C14:1) (periplasm)
   H2O + Phosphatidylethanolamine (ditetradec-7-enoyl, n-C14:1) → 1-Acyl-sn-glycero-3-phosphoethanolamine (n-C14:1) + H+ + Tetradecenoate (n-C14:1)  (periplasm)

107. Lysophospholipase L1 (2-acylglycerophosphoethanolamine, n-C14:1) (periplasm)
   1-Acyl-sn-glycero-3-phosphoethanolamine (n-C14:1) + H2O → Sn-Glycero-3-phosphoethanolamine + H+ + Tetradecenoate (n-C14:1)  (periplasm)
   Genes: WP_092464461.1

108. Phospholipase A2 (phosphatidylethanolamine, n-C16:0) (periplasm)
   H2O + Phosphatidylethanolamine (dihexadecanoyl, n-C16:0) → 1-Acyl-sn-glycero-3-phosphoethanolamine (n-C16:0) + H+ + Hexadecanoate (n-C16:0)  (periplasm)

109. Lysophospholipase L1 (2-acylglycerophosphoethanolamine, n-C16:0) (periplasm)
   1-Acyl-sn-glycero-3-phosphoethanolamine (n-C16:0) + H2O → Sn-Glycero-3-phosphoethanolamine + H+ + Hexadecanoate (n-C16:0)  (periplasm)
   Genes: WP_092464461.1

110. Phospholipase A2 (phosphatidylethanolamine, n-C16:1) (periplasm)
   H2O + Phosphatidylethanolamine (dihexadec-9enoyl, n-C16:1) → 1-Acyl-sn-glycero-3-phosphoethanolamine (n-C16:1) + H+ + Hexadecenoate (n-C16:1)  (periplasm)

111. Lysophospholipase L1 (2-acylglycerophosphoethanolamine, n-C16:1) (periplasm)
   1-Acyl-sn-glycero-3-phosphoethanolamine (n-C16:1) + H2O → Sn-Glycero-3-phosphoethanolamine + H+ + Hexadecenoate (n-C16:1)  (periplasm)
   Genes: WP_092464461.1

112. Phospholipase A2 (phosphatidylethanolamine, n-C18:0) (periplasm)
   H2O + Phosphatidylethanolamine (dioctadecanoyl, n-C18:0) → 1-Acyl-sn-glycero-3-phosphoethanolamine (n-C18:0) + H+ + Octadecanoate (n-C18:0)  (periplasm)

113. Lysophospholipase L1 (2-acylglycerophosphoethanolamine, n-C18:0) (periplasm)
   1-Acyl-sn-glycero-3-phosphoethanolamine (n-C18:0) + H2O → Sn-Glycero-3-phosphoethanolamine + H+ + Octadecanoate (n-C18:0)  (periplasm)
   Genes: WP_092464461.1

114. Phospholipase A2 (phosphatidylethanolamine, n-C18:1) (periplasm)
   H2O + Phosphatidylethanolamine (dioctadec-11-enoyl, n-C18:1) → 1-Acyl-sn-glycero-3-phosphoethanolamine (n-C18:1) + H+ + Octadecenoate (n-C18:1)  (periplasm)

115. Lysophospholipase L1 (2-acylglycerophosphoethanolamine, n-C18:1) (periplasm)
   1-Acyl-sn-glycero-3-phosphoethanolamine (n-C18:1) + H2O → Sn-Glycero-3-phosphoethanolamine + H+ + Octadecenoate (n-C18:1)  (periplasm)
   Genes: WP_092464461.1

116. Sulfite reductase
   5 H+ + 3 NADH + Sulfite → 3 H2O + Hydrogen sulfide + 3 NAD+  (cytosol)

Subsystem: Glycerophospholipid metabolism